# Carbapenem biosynthesis - Pseudomonas hormoni
KEGG pathway phom00332
Organism: Pseudomonas hormoni (Prokaryotes > Bacteria > other Gammaproteobacteria > Pseudomonas)
The steps and any description are KEGG's general ones. This genome's genes are matched to them by orthology.
Only part of this genome's gene assignments is listed here.
Class: Metabolism > Biosynthesis of other secondary metabolites

[Reactions]
  L-Glutamate => L-Glutamyl 5-phosphate. ATP + L-Glutamate <=> ADP + L-Glutamyl 5-phosphate (R00239, EC 2.7.2.11). Catalysed by glutamate 5-kinase: KJF94_22485.
  L-Glutamyl 5-phosphate => L-Glutamate 5-semialdehyde. L-Glutamate 5-semialdehyde + Orthophosphate + NADP+ <=> L-Glutamyl 5-phosphate + NADPH + H+ (R03313, EC 1.2.1.41). Catalysed by glutamate-5-semialdehyde dehydrogenase: KJF94_13065, KJF94_23020.
